D-glycero-D-manno-heptose 7-phosphate biosynthesis in Chimaeribacter arupi

Class: Carbohydrate biosynthesis. Proteins placed by automatic annotation (unreviewed entries).

Sub-pathway: D-glycero-alpha-D-manno-heptose 7-phosphate and D-glycero-beta-D-manno-heptose 7-phosphate from sedoheptulose 7-phosphate
Step 1 of 1: D-sedoheptulose-7-phosphate isomerase (EC 5.3.1.28). Genes: gmhA (CYR34_18840, A0A2N5EIM5)
  2 D-sedoheptulose 7-phosphate = D-glycero-alpha-D-manno-heptose 7-phosphate + D-glycero-beta-D-manno-heptose 7-phosphate [RHEA:27489]
